Organism: Aquitalea magnusonii. Proteins placed by automatic annotation (unreviewed entries).

Sub-pathway: UDP-N-acetyl-alpha-D-glucosamine from N-acetyl-alpha-D-glucosamine 1-phosphate
Step 1 of 1: UDP-N-acetylglucosamine diphosphorylase (EC 2.7.7.23); glucosamine-1-phosphate N-acetyltransferase (EC 2.3.1.157). Genes: glmU (DFR38_110138, A0A318JPK1), glmU (DLM_3658, A0A3G9GK90)
  N-acetyl-alpha-D-glucosamine 1-phosphate + UTP + H(+) = UDP-N-acetyl-alpha-D-glucosamine + diphosphate [RHEA:13509]
  alpha-D-glucosamine 1-phosphate + acetyl-CoA = N-acetyl-alpha-D-glucosamine 1-phosphate + CoA + H(+) [RHEA:13725]

Pathway: UDP-N-acetyl-alpha-D-glucosamine biosynthesis (nucleotide-sugar biosynthesis) in Aquitalea magnusonii.
